AGORA2 Brachyspira aalborgi PC5099IV: Purine synthesis
Organism: Brachyspira aalborgi PC5099IV
11 reactions and 9 genes.

- N6-(1,2-Dicarboxyethyl)-AMP ⇌ AMP + Fumarate in the cytosol. adenylsuccinate lyase (EC 4.3.2.2), encoded by Brachyspira_aalborgi_PC5099IV__.RAST.CDS.645.
- (S)-2-[5-Amino-1-(5-phospho-D-ribosyl)imidazole-4-carboxamido]succinate ⇌ 5-Amino-1-(5-Phospho-D-ribosyl)imidazole-4-carboxamide + Fumarate in the cytosol. adenylosuccinate lyase (EC 4.3.2.2), encoded by Brachyspira_aalborgi_PC5099IV__.RAST.CDS.645.
- 10-Formyltetrahydrofolate + 5-Amino-1-(5-Phospho-D-ribosyl)imidazole-4-carboxamide ⇌ 5-Formamido-1-(5-phospho-D-ribosyl)imidazole-4-carboxamide + 5,6,7,8-Tetrahydrofolate in the cytosol. Phosphoribosylaminoimidazolecarboxamide Formyltransferase (EC 2.1.2.3), encoded by Brachyspira_aalborgi_PC5099IV__.RAST.CDS.1328 and Brachyspira_aalborgi_PC5099IV__.RAST.CDS.1328.
- Water + IMP ⇌ 5-Formamido-1-(5-phospho-D-ribosyl)imidazole-4-carboxamide in the cytosol. IMP Cyclohydrolase (EC 2.1.2.3, 3.5.4.10), encoded by Brachyspira_aalborgi_PC5099IV__.RAST.CDS.1328 and Brachyspira_aalborgi_PC5099IV__.RAST.CDS.1328.
- L-glutamine + Water + 5-Phospho-alpha-D-ribose 1-diphosphate → L-glutamate + Diphosphate + 5-Phospho-beta-D-ribosylamine in the cytosol. Glutamine Phosphoribosyldiphosphate Amidotransferase (EC 2.4.2.14), encoded by Brachyspira_aalborgi_PC5099IV__.RAST.CDS.953.
- ATP + Glycine + 5-Phospho-beta-D-ribosylamine → ADP + N1-(5-Phospho-D-ribosyl)glycinamide + proton + hydrogenphosphate in the cytosol. phosphoribosylglycinamide synthetase (EC 6.3.4.13), encoded by Brachyspira_aalborgi_PC5099IV__.RAST.CDS.1327.
- 10-Formyltetrahydrofolate + N1-(5-Phospho-D-ribosyl)glycinamide → N2-Formyl-N1-(5-phospho-D-ribosyl)glycinamide + proton + 5,6,7,8-Tetrahydrofolate in the cytosol. phosphoribosylglycinamide formyltransferase, irreversible (EC 2.1.2.2), encoded by Brachyspira_aalborgi_PC5099IV__.RAST.CDS.955.
- ATP + N2-Formyl-N1-(5-phospho-D-ribosyl)glycinamide + L-glutamine + Water → ADP + 2-(Formamido)-N1-(5-phospho-D-ribosyl)acetamidine + L-glutamate + proton + hydrogenphosphate in the cytosol. Phosphoribosylformylglycinamidine Synthase (EC 6.3.5.3), encoded by Brachyspira_aalborgi_PC5099IV__.RAST.CDS.1326 and unknown gene and Brachyspira_aalborgi_PC5099IV__.RAST.CDS.1326.
- ATP + 2-(Formamido)-N1-(5-phospho-D-ribosyl)acetamidine → ADP + 5-amino-1-(5-phospho-D-ribosyl)imidazole + 2 proton + hydrogenphosphate in the cytosol. phosphoribosylaminoimidazole synthase (EC 6.3.3.1), encoded by Brachyspira_aalborgi_PC5099IV__.RAST.CDS.954.
- 5-amino-1-(5-phospho-D-ribosyl)imidazole + ATP + Bicarbonate → 5-amino-1-(5-phospho-D-ribosyl)imidazole-4-carboxylate + ADP + proton + hydrogenphosphate in the cytosol. Phosphoribosylaminoimidazole carboxylase (EC 4.1.1.21), encoded by Brachyspira_aalborgi_PC5099IV__.RAST.CDS.951 and unknown gene.
- 5-amino-1-(5-phospho-D-ribosyl)imidazole-4-carboxylate + L-aspartate + ATP → (S)-2-[5-Amino-1-(5-phospho-D-ribosyl)imidazole-4-carboxamido]succinate + ADP + proton + hydrogenphosphate in the cytosol. phosphoribosylaminoimidazolesuccinocarboxamide synthase (EC 6.3.2.6), encoded by Brachyspira_aalborgi_PC5099IV__.RAST.CDS.952.